Predicted complex DNAJB3P-NXF3-NXT1-TRAF3IP2
Organism: Homo sapiens
Complex Portal accession: CPX-22191

Components:
1. TRAF3IP2 (E3 ubiquitin ligase TRAF3IP2, UniProt O43734)
2. DNAJB3P (Putative DnaJ homolog subfamily B member 3, UniProt Q8WWF6)
3. NXF3 (Nuclear RNA export factor 3, UniProt Q9H4D5)
4. NXT1 (NTF2-related export protein 1, UniProt Q9UKK6)

hu.MAP: huMAP3_09947.1
Evidence: machine learning method evidence used in automatic assertion (ECO:0008004)